Regulon: RrC11784_p1 targets (part 2 of 2)
Species: Raphanus raphanistrum
Database: PlantRegMap
Method: promoter scan with the factor's binding motif, no further support

Genes with the motif in their promoter, continued:
RrC87_p13, RrC2965_p2, RrC8827_p3, RrC2196_p2, RrC5664_p1, RrC2432_p1, RrC3277_p1, RrC492_p2, RrC3217_p1, RrC439_p5, RrC3505_p3, RrC192_p10, RrC2613_p1, RrC16086_p1, RrC22060_p2, RrC5148_p2, RrC2179_p5, RrC4566_p1, RrC16806_p1, RrC5920_p1, RrC2713_p6, RrC913_p1, RrC9682_p2, RrC3449_p3, RrC24347_p1,
RrC308_p7, RrC6405_p4, RrC6861_p4, RrC50568_p1, RrC1594_p3, RrC801_p6, RrC8648_p1, RrC4565_p5, RrC45208_p1, RrC24254_p2, RrC7687_p1, RrC438_p6, RrC26219_p1, RrC13575_p2, RrC652_p4, RrC7017_p3, RrC60858_p1, RrC4293_p1, RrC69_p3, RrC20249_p1, RrC2383_p4, RrC20317_p1, RrC513_p4, RrC2694_p1, RrC295_p8,
RrC11574_p3, RrC2600_p6, RrC3253_p3, RrC26685_p2, RrC1388_p3, RrC28_p11, RrC1120_p2, RrC3601_p1, RrC10700_p2, RrC2150_p1, RrC1046_p7, RrC5221_p2, RrC16461_p1, RrC14717_p1, RrC110_p8, RrC8905_p2, RrC11491_p1, RrC2034_p2, RrC3097_p2, RrC16792_p2, RrC9502_p1, RrC17259_p3, RrC33507_p1, RrC1189_p1, RrC8991_p1,
RrC3457_p4, RrC1038_p5, RrC2828_p3, RrC2269_p5, RrC3933_p2, RrC907_p3, RrC4193_p1, RrC61_p9, RrC26765_p1, RrC9317_p1, RrC764_p7, RrC630_p7, RrC4871_p2, RrC1998_p1, RrC15658_p1, RrC18117_p1, RrC765_p5, RrC875_p5, RrC911_p3, RrC10194_p2, RrC21883_p1, RrC1990_p1, RrC5957_p3, RrC15700_p1, RrC1548_p4,
RrC12745_p1, RrC555_p7, RrC16149_p1, RrC26138_p1, RrC6039_p1, RrC8672_p1, RrC3995_p4, RrC13897_p1, RrC111_p1, RrC1491_p2, RrC15_p5, RrC2132_p4, RrC2912_p5, RrC8488_p1, RrC639_p2, RrC4_p24, RrC7266_p1, RrC266_p3, RrC430_p4, RrC4724_p1, RrC3513_p2, RrC684_p5, RrC350_p8, RrC3264_p1, RrC4270_p3,
RrC1803_p1, RrC3056_p1, RrC25931_p1, RrC11587_p2, RrC7793_p1, RrC6683_p1, RrC129_p8, RrC11248_p1, RrC2381_p2, RrC658_p3, RrC11_p9, RrC3653_p1, RrC37_p9, RrC31936_p1, RrC9454_p1, RrC4044_p2, RrC16566_p1, RrC9_p7, RrC5148_p3, RrC432_p5, RrC21465_p1, RrC30762_p1, RrC8259_p1, RrC1643_p2, RrC49658_p1,
RrC1798_p5, RrC5424_p1, RrC978_p3, RrC243_p1, RrC4137_p2, RrC2484_p1, RrC7357_p1, RrC725_p3, RrC15312_p1, RrC19389_p1, RrC7310_p1, RrC2258_p2, RrC2002_p4, RrC317_p5, RrC58191_p1, RrC16992_p1, RrC15734_p1, RrC29018_p1, RrC3097_p3, RrC2603_p3, RrC23189_p1, RrC1717_p5, RrC1000_p2, RrC8320_p3, RrC9191_p1,
RrC923_p3, RrC6279_p2, RrC40156_p1, RrC2592_p1, RrC14324_p2, RrC7_p8, RrC1026_p3, RrC18425_p2, RrC6204_p1, RrC1245_p1, RrC11987_p1, RrC15236_p1, RrC6186_p2, RrC12742_p1, RrC6579_p1, RrC16304_p2, RrC499_p5, RrC4917_p3, RrC15617_p1, RrC4029_p1, RrC42588_p1, RrC936_p1, RrC5199_p2, RrC1364_p5, RrC10046_p1,
RrC2117_p2, RrC801_p4, RrC18312_p2, RrC643_p1, RrC17951_p2, RrC438_p5, RrC188_p8, RrC153_p2, RrC23764_p1, RrC18181_p1, RrC10585_p3, RrC6982_p2, RrC28584_p1, RrC15551_p2, RrC1088_p5, RrC33_p9, RrC1514_p4, RrC14992_p1, RrC25594_p1, RrC2344_p3, RrC791_p3, RrC8798_p2, RrC8129_p2, RrC6254_p2, RrC4289_p4,
RrC20718_p1, RrC9694_p3, RrC6691_p2, RrC11311_p2, RrC2921_p1, RrC61_p3, RrC4289_p2, RrC13126_p1, RrC27608_p1, RrC1427_p1, RrC581_p1, RrC1033_p1, RrC22568_p1, RrC16737_p1, RrC1570_p1, RrC116_p10, RrC3601_p5, RrC21753_p1, RrC1049_p1, RrC21746_p1, RrC35368_p1, RrC11812_p1, RrC4611_p1, RrC150_p5, RrC893_p4,
RrC2926_p1, RrC908_p6, RrC4766_p3, RrC17697_p1, RrC610_p2, RrC8231_p1, RrC7510_p2, RrC214_p5, RrC779_p6, RrC5342_p1, RrC2584_p2, RrC13663_p1, RrC2452_p4, RrC1026_p4, RrC463_p3, RrC6686_p1, RrC7312_p3, RrC5413_p1, RrC3775_p2, RrC18649_p1, RrC29514_p1, RrC281_p6, RrC6699_p1, RrC9026_p4, RrC27577_p1,
RrC20679_p1, RrC1838_p1, RrC9598_p1, RrC7024_p1, RrC17912_p1, RrC1038_p2, RrC7771_p1, RrC3393_p4, RrC8242_p1, RrC528_p3, RrC574_p2, RrC3545_p3, RrC46_p3, RrC943_p5, RrC2003_p3, RrC1731_p4, RrC8287_p2, RrC7281_p1, RrC1660_p4, RrC465_p7, RrC6670_p2, RrC6968_p2, RrC780_p6, RrC5595_p1, RrC24061_p1,
RrC2944_p4, RrC5521_p1, RrC1548_p1, RrC2206_p1, RrC804_p6, RrC370_p6, RrC2467_p2, RrC8111_p1, RrC17653_p1, RrC3142_p2, RrC7531_p3, RrC5845_p1, RrC16_p7, RrC25_p1, RrC9665_p1, RrC2899_p4, RrC16497_p1, RrC1476_p1, RrC6586_p1, RrC22785_p1, RrC21122_p1, RrC5234_p1, RrC40181_p1, RrC10560_p1, RrC9587_p1,
RrC5393_p2, RrC3507_p2, RrC793_p3, RrC1019_p3, RrC390_p6, RrC11_p12, RrC3414_p1, RrC27421_p1, RrC717_p3, RrC9557_p2, RrC2461_p4, RrC18255_p2, RrC6014_p2, RrC5781_p3, RrC4529_p5, RrC12505_p1, RrC4061_p3, RrC5282_p3, RrC4000_p1, RrC9916_p2, RrC14488_p2, RrC2899_p3, RrC6799_p1, RrC8464_p1, RrC2068_p4,
RrC2545_p3, RrC2093_p3, RrC11614_p1, RrC4097_p1, RrC3338_p3, RrC18690_p1, RrC2495_p2, RrC24979_p1, RrC1768_p3, RrC9875_p1, RrC25984_p1, RrC8736_p1, RrC11205_p2, RrC4700_p2, RrC36986_p1, RrC5907_p1, RrC1664_p3, RrC38086_p1, RrC1476_p5, RrC26324_p1, RrC598_p7, RrC20018_p1, RrC2098_p3, RrC5913_p2, RrC15477_p1,
RrC9477_p1, RrC5535_p1, RrC781_p2, RrC372_p2, RrC1050_p4, RrC12439_p1, RrC3176_p1, RrC4081_p2, RrC8053_p1, RrC9908_p2, RrC524_p5, RrC49599_p1, RrC5839_p4, RrC3994_p2, RrC7604_p1, RrC21008_p1, RrC39_p1, RrC1948_p2, RrC4837_p1, RrC1092_p2, RrC2459_p1, RrC2157_p3, RrC293_p2, RrC455_p5, RrC8905_p3,
RrC1659_p4, RrC11528_p1, RrC5400_p3, RrC16451_p1, RrC22150_p1, RrC733_p2, RrC20589_p1, RrC4600_p1, RrC16116_p2, RrC2121_p2, RrC19_p2, RrC116_p4, RrC2832_p1, RrC121_p3, RrC3333_p3, RrC4137_p1, RrC17280_p1, RrC1992_p2, RrC4529_p4, RrC32_p9, RrC3406_p2, RrC1627_p3, RrC13205_p1, RrC3859_p1, RrC4856_p1,
RrC2269_p2, RrC380_p9, RrC36720_p1, RrC458_p6, RrC213_p4, RrC348_p5, RrC4229_p3, RrC1072_p5, RrC14123_p2, RrC5861_p4, RrC4270_p5, RrC19125_p1, RrC11681_p1, RrC17717_p1, RrC7525_p1, RrC7852_p4, RrC33157_p1, RrC3386_p1, RrC10630_p1, RrC621_p3, RrC4896_p2, RrC9558_p1, RrC3530_p2, RrC1264_p1, RrC2671_p4,
RrC499_p4, RrC1165_p6, RrC6699_p2, RrC213_p3, RrC19078_p2, RrC245_p5, RrC1360_p2, RrC10727_p1, RrC8850_p2, RrC17871_p1, RrC41997_p1, RrC7839_p1, RrC6947_p3, RrC6409_p3, RrC17244_p1, RrC13641_p1, RrC784_p2, RrC38_p14, RrC7474_p1, RrC488_p3, RrC4469_p1, RrC1743_p4, RrC415_p5, RrC10678_p1, RrC26123_p1,
RrC1308_p4, RrC1321_p3, RrC17074_p1, RrC22202_p1, RrC606_p10, RrC16521_p1, RrC31026_p1, RrC4279_p3, RrC4447_p2, RrC2816_p1, RrC6148_p2, RrC7465_p1, RrC2001_p2, RrC2172_p3, RrC19687_p1, RrC7346_p2, RrC2506_p1, RrC2576_p5, RrC1284_p4, RrC5235_p3, RrC1661_p3, RrC26286_p1, RrC34245_p1, RrC1647_p2, RrC4869_p2,
RrC4478_p2, RrC19701_p1, RrC1241_p2, RrC17834_p1, RrC29_p12, RrC4313_p1, RrC791_p4, RrC20813_p1, RrC962_p5, RrC914_p3, RrC21986_p1, RrC8943_p2, RrC5712_p2, RrC1847_p2, RrC622_p4, RrC15097_p2, RrC1652_p3, RrC2403_p3, RrC2589_p5, RrC6288_p2, RrC4587_p1, RrC199_p4, RrC928_p4, RrC17364_p1, RrC15134_p2,
RrC9847_p1, RrC138_p8, RrC2266_p2, RrC10062_p1, RrC208_p5, RrC915_p2, RrC6065_p2, RrC5943_p1, RrC4501_p1, RrC4927_p1, RrC859_p3, RrC4379_p4, RrC2107_p3, RrC907_p1, RrC64_p3, RrC5892_p4, RrC6323_p1, RrC595_p7, RrC946_p6, RrC4102_p4, RrC8427_p2, RrC13385_p2, RrC602_p1, RrC6073_p2, RrC1824_p2,
RrC1501_p4, RrC3020_p2, RrC16299_p1, RrC4217_p1, RrC119_p5, RrC2183_p1, RrC10604_p1, RrC3359_p2, RrC13239_p1, RrC4416_p4, RrC2298_p2, RrC1359_p2, RrC398_p2, RrC2993_p2, RrC3875_p2, RrC1198_p5, RrC2018_p3, RrC9094_p1, RrC11_p10, RrC208_p7, RrC7958_p3, RrC12783_p1, RrC1605_p5, RrC575_p9, RrC11835_p1,
RrC719_p7, RrC12807_p2, RrC12223_p2, RrC18126_p1, RrC5015_p1, RrC22614_p1, RrC353_p10, RrC7_p13, RrC4195_p6, RrC33_p5, RrC10679_p1, RrC7919_p1, RrC5370_p3, RrC308_p6, RrC9622_p2, RrC6051_p3, RrC538_p4, RrC9234_p1, RrC4356_p1, RrC7008_p1, RrC33741_p1, RrC25924_p1, RrC6782_p2, RrC2332_p4, RrC3943_p2,
RrC4835_p3, RrC2220_p1, RrC5496_p1, RrC909_p1, RrC7886_p1, RrC11656_p1, RrC5351_p1, RrC951_p8, RrC250_p3, RrC21521_p1, RrC10253_p1, RrC13118_p1, RrC621_p2, RrC5795_p4, RrC666_p5, RrC5873_p1, RrC2899_p2, RrC2315_p6, RrC15458_p1, RrC7580_p2, RrC21319_p1, RrC13806_p1, RrC999_p2, RrC4992_p1, RrC12888_p2,
RrC16073_p1, RrC5585_p3, RrC568_p2, RrC21537_p1, RrC3998_p3, RrC404_p3, RrC3059_p2, RrC7884_p1, RrC1389_p3, RrC51171_p1, RrC841_p6, RrC22509_p1, RrC1163_p5, RrC1534_p3, RrC15497_p1, RrC2864_p1, RrC5885_p1, RrC825_p2, RrC5988_p3, RrC3512_p2, RrC2542_p3, RrC2193_p2, RrC8031_p2, RrC10228_p1, RrC6123_p2,
RrC192_p7, RrC5877_p1, RrC2096_p3, RrC7128_p1, RrC6517_p1, RrC663_p3, RrC11100_p1, RrC6010_p2, RrC3809_p3, RrC5657_p2, RrC7568_p2, RrC16263_p1, RrC49_p1, RrC6244_p1, RrC1185_p1, RrC2640_p2, RrC17165_p1, RrC5206_p1, RrC645_p1, RrC9328_p2, RrC396_p4, RrC8928_p2, RrC2271_p3, RrC7468_p2, RrC5857_p1,
RrC2793_p1, RrC829_p5, RrC8545_p1, RrC3605_p2, RrC22067_p1, RrC8888_p6, RrC10259_p2, RrC7495_p1, RrC10253_p2, RrC4093_p2, RrC9235_p1, RrC1082_p2, RrC14523_p1, RrC858_p2, RrC2093_p4, RrC9262_p4, RrC4102_p2, RrC1711_p2, RrC9405_p1, RrC9379_p1, RrC23392_p1, RrC7019_p1, RrC3813_p4, RrC10626_p1, RrC4086_p1,
RrC12819_p1, RrC2102_p4, RrC2461_p3, RrC580_p2, RrC16189_p1, RrC1268_p4, RrC368_p2, RrC1279_p3, RrC2864_p2, RrC6611_p1, RrC754_p8, RrC14441_p1, RrC13242_p1, RrC8535_p2, RrC14514_p1, RrC2055_p6, RrC1953_p4, RrC10401_p3, RrC12540_p1, RrC218_p8, RrC830_p2, RrC10795_p2, RrC828_p3, RrC10008_p1, RrC19320_p1,
RrC2183_p2, RrC37043_p1, RrC7818_p4, RrC2663_p5, RrC4604_p2, RrC9645_p1, RrC1987_p5, RrC7334_p1, RrC4218_p3, RrC3025_p1, RrC10929_p2, RrC33973_p1, RrC3898_p2, RrC10922_p1, RrC38_p7, RrC6877_p1, RrC2432_p3, RrC11700_p1, RrC774_p6, RrC1959_p4, RrC6855_p3, RrC12761_p3, RrC9428_p1, RrC3911_p1, RrC23820_p1,
RrC8522_p2, RrC525_p8, RrC14287_p2, RrC2407_p5, RrC7_p9, RrC17365_p2, RrC3273_p4, RrC6012_p1, RrC6670_p3, RrC84_p1, RrC2363_p3, RrC16769_p1, RrC3173_p3, RrC8424_p1, RrC129_p3, RrC2383_p2, RrC5130_p1, RrC864_p5, RrC2279_p4, RrC1498_p5, RrC3104_p2, RrC9865_p3, RrC4309_p1, RrC5048_p1, RrC4210_p1,
RrC1252_p2, RrC307_p9, RrC3400_p1, RrC533_p2, RrC1105_p2, RrC1758_p8, RrC3730_p2, RrC5248_p1, RrC4558_p3, RrC10326_p1, RrC613_p3, RrC546_p8, RrC1706_p1, RrC396_p5, RrC5125_p2, RrC24_p3, RrC3928_p1, RrC4755_p1, RrC13111_p1, RrC5408_p2, RrC25533_p1, RrC246_p2, RrC7500_p1, RrC3726_p1, RrC4410_p2,
RrC1712_p5, RrC7996_p1, RrC1309_p4, RrC2447_p1, RrC28768_p1, RrC1092_p3, RrC9695_p3, RrC14135_p1, RrC7112_p1, RrC5980_p1, RrC24720_p1, RrC3353_p1, RrC715_p3, RrC34315_p1, RrC375_p4, RrC10998_p3, RrC13886_p2, RrC289_p1, RrC11282_p2, RrC178_p9, RrC884_p3, RrC4717_p2, RrC5865_p1, RrC852_p7, RrC5670_p3,
RrC8188_p2, RrC28046_p1, RrC4414_p3, RrC15962_p1, RrC3089_p1, RrC31273_p1, RrC764_p5, RrC2364_p3, RrC563_p2, RrC16243_p1, RrC2131_p1, RrC6737_p3, RrC4409_p2, RrC364_p4, RrC108_p1, RrC6816_p1, RrC2087_p2, RrC6480_p2, RrC1390_p3, RrC25730_p1, RrC3926_p1, RrC579_p2, RrC2234_p3, RrC5009_p3, RrC19176_p1,
RrC844_p1, RrC17472_p2, RrC391_p7, RrC5295_p2, RrC6257_p1, RrC244_p8, RrC754_p1, RrC7941_p3, RrC6107_p3, RrC4187_p1, RrC24124_p1, RrC269_p1, RrC26376_p1, RrC11838_p1, RrC249_p2, RrC20531_p1, RrC1739_p5, RrC5629_p1, RrC5347_p2, RrC2133_p1, RrC2380_p3, RrC1214_p1, RrC5839_p1, RrC2333_p4, RrC720_p2,
RrC1878_p3, RrC47590_p1, RrC3806_p2, RrC467_p3, RrC47211_p1, RrC3743_p1, RrC5995_p1, RrC1445_p2, RrC1690_p4, RrC4336_p4, RrC11030_p3, RrC25081_p1, RrC32441_p1, RrC2983_p1, RrC2779_p2, RrC3722_p2, RrC15145_p1, RrC5927_p1, RrC4758_p2, RrC1660_p7, RrC22974_p1, RrC4201_p2, RrC3088_p2, RrC17196_p1, RrC135_p1,
RrC7339_p2, RrC16115_p1, RrC22491_p1, RrC772_p3, RrC435_p9, RrC654_p4, RrC568_p6, RrC616_p4, RrC2612_p5, RrC6439_p3, RrC9389_p1, RrC8172_p2, RrC44_p9, RrC8983_p2, RrC5112_p2, RrC2108_p4, RrC3723_p2, RrC23368_p1, RrC81_p3, RrC1156_p6, RrC3790_p1, RrC1095_p4, RrC1101_p2, RrC12225_p1, RrC14711_p1,
RrC2205_p5, RrC6810_p1, RrC876_p4, RrC6284_p2, RrC3668_p2, RrC4665_p5, RrC7798_p1, RrC2824_p2, RrC21645_p1, RrC3441_p2, RrC2074_p5, RrC15590_p1, RrC9051_p1, RrC685_p7, RrC3197_p1, RrC6259_p2, RrC16865_p1, RrC4596_p1, RrC4286_p2, RrC11011_p1, RrC8346_p1, RrC4314_p4, RrC7303_p1, RrC9896_p1, RrC21_p10,
RrC2536_p2, RrC11070_p1, RrC14200_p1, RrC5464_p1, RrC5442_p2, RrC1822_p1, RrC13554_p2, RrC289_p4, RrC15626_p2, RrC4766_p4, RrC18221_p1, RrC10882_p1, RrC4360_p2, RrC5927_p3, RrC10342_p1, RrC3696_p2, RrC2744_p2, RrC13062_p1, RrC993_p4, RrC8564_p3, RrC13619_p1, RrC5306_p2, RrC1020_p4, RrC5492_p1, RrC1167_p1,
RrC1686_p1, RrC8105_p1, RrC29508_p1, RrC26516_p1, RrC14257_p1, RrC807_p3, RrC4805_p1, RrC13472_p1, RrC1307_p7, RrC10608_p1, RrC259_p4, RrC5154_p1, RrC6637_p1, RrC5178_p2, RrC10438_p2, RrC3058_p1, RrC716_p4, RrC4433_p3, RrC9350_p1, RrC49544_p1, RrC752_p2, RrC38572_p1, RrC2287_p4, RrC19007_p1, RrC13606_p1,
RrC2389_p1, RrC14225_p1, RrC2378_p4, RrC6553_p1, RrC1173_p2, RrC570_p2, RrC18327_p1, RrC6456_p2, RrC411_p4, RrC3866_p1, RrC1133_p1, RrC5982_p1, RrC9316_p2, RrC3254_p2, RrC5984_p1, RrC49_p6, RrC4354_p1, RrC2458_p6, RrC421_p8, RrC7587_p1, RrC5726_p1, RrC24034_p1, RrC9633_p1, RrC1399_p1, RrC833_p1,
RrC2647_p2, RrC19800_p2, RrC115_p6, RrC7164_p1, RrC3531_p1, RrC353_p3, RrC1468_p1, RrC2545_p1, RrC7996_p3, RrC16604_p1, RrC2102_p3, RrC1186_p2, RrC3362_p4, RrC2058_p1, RrC5485_p1, RrC314_p2, RrC117_p1, RrC380_p1, RrC7918_p1, RrC23925_p1, RrC3516_p3, RrC13402_p2, RrC7852_p3, RrC807_p1, RrC13010_p1,
RrC1317_p4, RrC177_p5, RrC1542_p1, RrC520_p5, RrC320_p4, RrC6929_p2, RrC1642_p2, RrC1117_p6, RrC565_p7, RrC17048_p1, RrC3253_p5, RrC20376_p1, RrC4707_p2, RrC5721_p1, RrC6475_p3, RrC1750_p3, RrC2259_p5, RrC1682_p5, RrC517_p4, RrC337_p3, RrC996_p1, RrC4286_p1, RrC2030_p6, RrC7963_p2, RrC616_p3,
RrC10240_p1, RrC6121_p2, RrC34322_p1, RrC2146_p4, RrC2482_p3, RrC2110_p3, RrC7770_p2, RrC32723_p1, RrC22629_p1, RrC35441_p1, RrC8867_p1, RrC10832_p1, RrC18429_p1, RrC24904_p1, RrC4995_p1, RrC20627_p1, RrC5127_p1, RrC824_p6, RrC36386_p1, RrC755_p4, RrC4378_p1, RrC10371_p1, RrC14265_p1, RrC1431_p3, RrC9212_p2,
RrC752_p3, RrC456_p8, RrC4979_p1, RrC7678_p1, RrC919_p3, RrC12116_p2, RrC3686_p2, RrC9362_p1, RrC11855_p1, RrC4760_p2, RrC7326_p1, RrC17743_p1, RrC5199_p1, RrC17895_p1, RrC2222_p4, RrC7837_p2, RrC2104_p3, RrC11510_p1, RrC10348_p1, RrC5490_p1, RrC7081_p1, RrC6231_p2, RrC542_p1, RrC21704_p2, RrC43363_p1,
RrC2935_p6, RrC8255_p1, RrC311_p10, RrC1539_p4, RrC912_p4, RrC18537_p1, RrC809_p5, RrC55_p6, RrC1657_p4, RrC20697_p1, RrC16466_p2, RrC2964_p2, RrC26091_p1, RrC82_p10, RrC4820_p1, RrC8247_p3, RrC1115_p2, RrC426_p8, RrC2257_p2, RrC1822_p3, RrC2576_p4, RrC1099_p3, RrC15545_p1, RrC9568_p1, RrC34630_p1,
RrC1916_p1, RrC4905_p2, RrC13677_p2, RrC3559_p3, RrC6246_p3, RrC7274_p1, RrC2228_p1, RrC4518_p1, RrC6584_p2, RrC2944_p3, RrC22745_p1, RrC880_p7, RrC873_p6, RrC17005_p1, RrC416_p9, RrC8867_p3, RrC163_p6, RrC1525_p5, RrC6965_p2, RrC18851_p2, RrC7172_p3, RrC1336_p2, RrC9123_p2, RrC1976_p2, RrC1590_p1,
RrC2144_p2, RrC15265_p2, RrC8714_p1, RrC3702_p1, RrC1922_p3, RrC10108_p1, RrC724_p3, RrC10316_p1, RrC13825_p2, RrC2520_p3, RrC2608_p2, RrC3657_p2, RrC4847_p2, RrC304_p3, RrC10313_p1, RrC14588_p1, RrC4594_p1, RrC980_p1, RrC98_p1, RrC739_p3, RrC15005_p1, RrC1657_p3, RrC5674_p1, RrC17_p9, RrC11488_p3,
RrC32308_p1, RrC321_p2, RrC10242_p1, RrC15522_p1, RrC2743_p5, RrC89_p8, RrC5127_p3, RrC842_p10, RrC1085_p4, RrC3868_p2, RrC8923_p2, RrC19206_p1, RrC2149_p1, RrC1334_p1, RrC1508_p1, RrC6884_p1, RrC6899_p1, RrC5684_p1, RrC7555_p1, RrC943_p4, RrC30243_p1, RrC23567_p1, RrC3693_p1, RrC360_p6, RrC11292_p3,
RrC9910_p1, RrC1778_p3, RrC11993_p2, RrC169_p10, RrC2952_p1, RrC1550_p3, RrC1254_p1, RrC2356_p2, RrC4840_p2, RrC4780_p1, RrC417_p3, RrC11944_p1, RrC5854_p5, RrC30397_p1, RrC1454_p7, RrC10405_p1, RrC9734_p2, RrC11005_p1, RrC891_p5, RrC33142_p1, RrC4195_p4, RrC33983_p1, RrC1337_p5, RrC7354_p2, RrC29074_p1,
RrC1775_p3, RrC4471_p2, RrC14530_p1, RrC1346_p1, RrC54988_p1, RrC16619_p2, RrC19212_p2, RrC10733_p1, RrC9266_p1, RrC1887_p3, RrC5341_p3, RrC6461_p1, RrC214_p6, RrC11530_p2, RrC3416_p1, RrC4119_p2, RrC63_p16, RrC18296_p1, RrC10857_p1, RrC971_p1, RrC7037_p2, RrC17240_p1, RrC1234_p2, RrC5578_p2, RrC21618_p1,
RrC164_p5, RrC390_p8, RrC3933_p5, RrC150_p4, RrC8988_p1, RrC3356_p3, RrC11794_p1, RrC13891_p1, RrC4131_p2, RrC1953_p3, RrC1534_p4, RrC9233_p4, RrC1682_p6, RrC9696_p1, RrC34824_p1, RrC9769_p1, RrC15235_p1, RrC13_p6, RrC5216_p1, RrC281_p8, RrC9431_p1, RrC19227_p2, RrC565_p6, RrC25741_p1, RrC1271_p4,
RrC2842_p1, RrC654_p1, RrC7765_p1, RrC1172_p4, RrC26108_p1, RrC10452_p1, RrC10455_p1, RrC4873_p3, RrC4713_p1, RrC3572_p2, RrC116_p6, RrC1283_p1, RrC377_p9, RrC16_p13, RrC363_p4, RrC2315_p7, RrC62_p3, RrC41910_p1, RrC3913_p1, RrC3973_p1, RrC5237_p1, RrC9359_p1, RrC30030_p1, RrC5837_p3, RrC2190_p4,
RrC1069_p1, RrC4879_p3, RrC16312_p1, RrC896_p1, RrC12153_p1, RrC10305_p1, RrC28388_p1, RrC12379_p1, RrC3288_p2, RrC11645_p1, RrC3657_p1, RrC46136_p1, RrC1292_p2, RrC20661_p1, RrC6078_p1, RrC9585_p1, RrC1427_p3, RrC22913_p1, RrC2_p12, RrC4724_p3, RrC156_p15, RrC8252_p1, RrC931_p4, RrC229_p5, RrC12092_p1,
RrC5128_p2, RrC20241_p1, RrC158_p6, RrC9738_p2, RrC3499_p2, RrC2959_p3, RrC24825_p1, RrC3273_p3, RrC19442_p1, RrC11800_p1, RrC28205_p1, RrC10665_p1, RrC9917_p2, RrC713_p4, RrC2129_p3, RrC26382_p1, RrC17712_p1, RrC17264_p2, RrC8244_p1, RrC27312_p1, RrC5188_p2, RrC283_p9, RrC213_p9, RrC32_p7, RrC19234_p1,
RrC2060_p3, RrC1080_p2, RrC1376_p1, RrC6195_p3, RrC20326_p1, RrC13761_p1, RrC2736_p2, RrC14741_p2, RrC40097_p1, RrC16523_p1, RrC5783_p1, RrC768_p3, RrC1384_p4, RrC12317_p2, RrC1777_p4, RrC693_p5, RrC377_p7, RrC3475_p4, RrC5315_p4, RrC1074_p1, RrC4001_p1, RrC1310_p5, RrC2688_p1, RrC28968_p1, RrC5820_p3,
RrC6823_p3, RrC18398_p1, RrC1406_p5, RrC1337_p1, RrC1449_p1, RrC30951_p1, RrC525_p4, RrC25768_p1, RrC936_p8, RrC2852_p1, RrC12189_p1, RrC718_p3, RrC2924_p3, RrC606_p1, RrC7662_p1, RrC9830_p1, RrC5561_p4, RrC8806_p1, RrC798_p6, RrC538_p7, RrC8512_p3, RrC2707_p1, RrC740_p4, RrC2793_p2, RrC19732_p1,
RrC3564_p1, RrC23_p14, RrC289_p7, RrC3540_p4, RrC5958_p1, RrC1311_p3, RrC862_p7, RrC12902_p1, RrC5457_p1, RrC23147_p2, RrC157_p1, RrC1073_p1, RrC3163_p1, RrC3960_p1, RrC14736_p1, RrC2058_p3, RrC34573_p1, RrC688_p1, RrC552_p6, RrC12960_p1, RrC27713_p1, RrC5752_p2, RrC312_p4, RrC2153_p2, RrC3846_p2,
RrC20115_p2, RrC2548_p3, RrC21272_p1, RrC11649_p1, RrC23_p4, RrC4109_p2, RrC8179_p2, RrC999_p6, RrC2822_p3, RrC178_p4, RrC13658_p1, RrC14919_p1, RrC10127_p4, RrC7351_p1, RrC496_p4, RrC3312_p2, RrC3996_p1, RrC2893_p3, RrC973_p5, RrC2973_p3, RrC20029_p2, RrC668_p1, RrC14006_p2, RrC3077_p3, RrC9082_p1,
RrC6078_p2, RrC13667_p1, RrC6153_p1, RrC31536_p1, RrC851_p1, RrC10937_p1, RrC2020_p1, RrC8120_p1, RrC5799_p2, RrC59_p1, RrC1822_p2, RrC6284_p3, RrC11895_p1, RrC4737_p4, RrC3718_p3, RrC1086_p2, RrC6076_p2, RrC8002_p1, RrC1492_p1, RrC1746_p3, RrC6849_p2, RrC19905_p1, RrC1042_p2, RrC5756_p4, RrC179_p4,
RrC17951_p1, RrC4414_p1, RrC908_p5, RrC7781_p3, RrC7857_p1, RrC3895_p1, RrC2083_p3, RrC4554_p2, RrC15910_p1, RrC35023_p1, RrC3105_p1, RrC4797_p1, RrC43812_p1, RrC527_p6, RrC8890_p2, RrC10658_p3, RrC5792_p2, RrC23855_p1, RrC2341_p2, RrC3415_p4, RrC636_p6, RrC933_p4, RrC6094_p3, RrC879_p4, RrC13554_p1,
RrC20502_p1, RrC5963_p1, RrC6347_p1, RrC9653_p1, RrC2420_p1, RrC625_p3, RrC14297_p1, RrC22006_p1, RrC28_p12, RrC11958_p1, RrC700_p6, RrC233_p4, RrC11112_p3, RrC396_p3, RrC1528_p4, RrC6292_p1, RrC4505_p4, RrC121_p6, RrC13671_p1, RrC11618_p1, RrC6355_p1, RrC6933_p1, RrC1369_p2, RrC1852_p4, RrC3162_p1,
RrC3361_p2, RrC26490_p1, RrC2961_p1, RrC2856_p5, RrC23610_p1, RrC7516_p2, RrC2013_p4, RrC6617_p2, RrC3906_p3, RrC3093_p2, RrC17518_p2, RrC10847_p1, RrC2004_p2, RrC331_p5, RrC7463_p5, RrC10244_p1, RrC12182_p2, RrC3312_p1, RrC1922_p4, RrC7952_p3, RrC31159_p1, RrC4817_p3, RrC28316_p1, RrC14377_p1, RrC17325_p1,
RrC3790_p2, RrC364_p2, RrC17697_p2, RrC905_p6, RrC10090_p1, RrC3785_p2, RrC611_p6, RrC17665_p1, RrC5881_p2, RrC5326_p1, RrC3177_p4, RrC1303_p2, RrC9711_p2, RrC3797_p1, RrC6_p3, RrC10438_p3, RrC731_p4, RrC111_p3, RrC9238_p1, RrC286_p8, RrC6810_p2, RrC17516_p1, RrC300_p6, RrC12199_p2, RrC121_p4,
RrC4091_p2, RrC1523_p2, RrC41836_p1, RrC2884_p2, RrC10234_p1, RrC14827_p1, RrC2962_p1, RrC20030_p1, RrC8181_p1, RrC13029_p1, RrC14626_p1, RrC29242_p1, RrC1888_p3, RrC4885_p3, RrC6267_p1, RrC3899_p3, RrC1145_p3, RrC7764_p1, RrC1124_p3, RrC5421_p3, RrC70_p8, RrC4040_p2, RrC89_p2, RrC1097_p3, RrC2146_p5,
RrC7603_p1, RrC1750_p1, RrC24_p8, RrC1372_p2, RrC881_p3, RrC6051_p4, RrC2086_p3, RrC3551_p1, RrC5281_p1, RrC8517_p1, RrC174_p7, RrC18931_p1, RrC16657_p1, RrC19931_p1, RrC17860_p1, RrC35616_p1, RrC14373_p1, RrC4090_p3, RrC3249_p2, RrC14656_p1, RrC6579_p2, RrC8765_p2, RrC9774_p2, RrC1698_p4, RrC5194_p3,
RrC8554_p1, RrC2697_p3, RrC1284_p7, RrC10079_p5, RrC37387_p1, RrC23748_p1, RrC900_p7, RrC262_p9, RrC365_p7, RrC1660_p5, RrC2902_p3, RrC798_p4, RrC22350_p1, RrC1053_p5, RrC173_p12, RrC581_p2, RrC13155_p1, RrC24376_p1, RrC11084_p1, RrC42_p2, RrC1128_p6, RrC13928_p1, RrC1126_p5, RrC307_p8, RrC102_p6,
RrC1347_p1, RrC25567_p1, RrC5310_p4, RrC2075_p3, RrC2304_p1, RrC841_p4, RrC21224_p2, RrC1479_p1, RrC1005_p2, RrC909_p2, RrC3066_p4, RrC7_p11, RrC1358_p1, RrC3598_p3, RrC1049_p6, RrC7714_p2, RrC421_p9, RrC8309_p2, RrC10038_p1, RrC22846_p1, RrC2430_p2, RrC1579_p2, RrC12555_p1, RrC2776_p1, RrC1198_p6,
RrC13_p10, RrC1320_p1, RrC1439_p1, RrC1882_p1, RrC1956_p6, RrC2632_p3, RrC2582_p2, RrC29948_p1, RrC7031_p1, RrC4022_p1, RrC28988_p1, RrC3154_p2, RrC777_p4, RrC87_p9, RrC8948_p1, RrC12165_p1, RrC955_p2, RrC3924_p1, RrC4317_p2, RrC5028_p1, RrC7312_p1, RrC3919_p2, RrC4663_p7, RrC2249_p3, RrC2906_p4,
RrC2589_p4, RrC3391_p4, RrC7542_p2, RrC353_p4, RrC7472_p2, RrC3238_p4, RrC6_p12, RrC892_p1, RrC350_p9, RrC6870_p2, RrC33718_p1, RrC310_p9, RrC2199_p1, RrC3605_p3, RrC577_p3, RrC736_p1, RrC20740_p1, RrC3690_p2, RrC3288_p3, RrC286_p2, RrC91_p6, RrC9086_p2, RrC742_p3, RrC10087_p2, RrC809_p4,
RrC190_p1, RrC815_p2, RrC30624_p1, RrC7288_p2, RrC746_p2, RrC5167_p3, RrC492_p1, RrC19124_p1, RrC5996_p3, RrC328_p1, RrC7796_p1, RrC10528_p1, RrC650_p8, RrC23642_p1, RrC18258_p1, RrC14656_p2, RrC3799_p2, RrC4676_p4, RrC6598_p3, RrC1259_p5, RrC3105_p3, RrC9433_p1, RrC1277_p2, RrC16125_p1, RrC377_p10,
RrC12451_p1, RrC21317_p1, RrC938_p6, RrC3347_p1, RrC1909_p1, RrC1755_p1, RrC3755_p2, RrC4870_p1, RrC5132_p3, RrC899_p4, RrC2746_p2, RrC4480_p1, RrC23190_p1, RrC8866_p1, RrC13134_p1, RrC18275_p1, RrC19120_p1, RrC6315_p1, RrC2779_p1, RrC25908_p1, RrC1121_p7, RrC360_p1, RrC227_p3, RrC7573_p1, RrC460_p4,
RrC16328_p1, RrC7610_p3, RrC986_p1, RrC9009_p1, RrC8908_p1, RrC4898_p3, RrC6667_p3, RrC27015_p1, RrC12181_p1, RrC2816_p2, RrC28815_p1, RrC11971_p1, RrC21592_p1, RrC14740_p1, RrC864_p2, RrC27015_p2, RrC7048_p1, RrC9037_p1, RrC24707_p1, RrC16193_p2, RrC1148_p4, RrC2124_p3, RrC6808_p4, RrC14844_p1, RrC1190_p2,
RrC1390_p4, RrC63970_p1, RrC2095_p5, RrC53_p9, RrC6626_p1, RrC7544_p1, RrC15621_p2, RrC13595_p2, RrC1827_p5, RrC1147_p2, RrC5898_p1, RrC315_p8, RrC6370_p1, RrC472_p4, RrC15623_p1, RrC6416_p1, RrC23761_p1, RrC2673_p2, RrC20112_p2, RrC138_p4, RrC3713_p1, RrC8917_p1, RrC13679_p1, RrC4651_p1, RrC13165_p2,
RrC2213_p2, RrC647_p8, RrC523_p4, RrC3114_p4, RrC8219_p1, RrC1743_p6, RrC4840_p1, RrC2973_p2, RrC984_p2, RrC1789_p6, RrC1421_p3, RrC6712_p2, RrC8981_p1, RrC5582_p1, RrC5254_p3, RrC1046_p5, RrC11213_p1, RrC705_p2, RrC684_p4, RrC2418_p3, RrC39_p5, RrC3825_p1, RrC2904_p1, RrC11938_p1, RrC16_p6,
RrC5132_p1, RrC16478_p1, RrC6160_p2, RrC15780_p1, RrC10770_p1, RrC7672_p2, RrC38805_p1, RrC1172_p5, RrC14270_p1, RrC10494_p1, RrC3153_p6, RrC4242_p3, RrC5253_p2, RrC64_p2, RrC8914_p2, RrC1050_p1, RrC2848_p3, RrC1456_p1, RrC6851_p1, RrC12335_p1, RrC14191_p2, RrC9926_p1, RrC585_p5, RrC1577_p3, RrC132_p1,
RrC5405_p1, RrC128_p3, RrC594_p1, RrC1220_p5, RrC8838_p1, RrC380_p10, RrC28194_p1, RrC482_p2, RrC25227_p1, RrC7114_p2, RrC48_p3, RrC5071_p1, RrC3_p7, RrC15175_p1, RrC360_p5, RrC10649_p1, RrC4457_p1, RrC1183_p1, RrC8815_p2, RrC17288_p1, RrC2341_p3, RrC887_p2, RrC823_p1, RrC295_p5, RrC6734_p3,
RrC14553_p1, RrC5087_p1, RrC774_p4, RrC14186_p3, RrC5057_p1, RrC9736_p1, RrC33177_p1, RrC1545_p1, RrC11536_p1, RrC27441_p1, RrC7303_p4, RrC671_p2, RrC14648_p1, RrC13350_p1, RrC15001_p1, RrC4279_p2, RrC2942_p2, RrC1441_p1, RrC9588_p1, RrC3704_p3, RrC3505_p5, RrC7181_p1, RrC1051_p4, RrC56176_p1, RrC4140_p1,
RrC1311_p1, RrC1361_p2, RrC9788_p1, RrC1678_p3, RrC1650_p3, RrC6337_p1, RrC4470_p6, RrC1333_p5, RrC17113_p1, RrC7552_p1, RrC1089_p3, RrC1911_p5, RrC4562_p2, RrC1188_p1, RrC789_p8, RrC4719_p1, RrC10720_p1, RrC31193_p2, RrC2531_p4, RrC2786_p3, RrC1789_p2, RrC25728_p1, RrC23904_p1, RrC13129_p1, RrC16821_p1,
RrC826_p5, RrC138_p7, RrC8749_p1, RrC5095_p3, RrC4657_p1, RrC174_p9, RrC7463_p1, RrC606_p2, RrC14433_p1, RrC411_p3, RrC3515_p3, RrC203_p2, RrC359_p9, RrC2562_p2, RrC1299_p4, RrC947_p4, RrC5935_p2, RrC809_p3, RrC30928_p1, RrC3762_p2, RrC17234_p1, RrC18955_p1, RrC2100_p1, RrC338_p1, RrC305_p6,
RrC13873_p1, RrC9989_p1, RrC4820_p2, RrC7659_p2, RrC3415_p3, RrC225_p2, RrC1678_p2, RrC17659_p1, RrC28848_p1, RrC11708_p2, RrC390_p7, RrC12614_p1, RrC529_p4, RrC437_p1, RrC7511_p1, RrC4586_p2, RrC26050_p1, RrC21253_p1, RrC11909_p2, RrC2226_p1, RrC21013_p1, RrC24330_p1, RrC21582_p1, RrC4728_p1, RrC3110_p1
